# RFTN2
Organism: Homo sapiens
Evidence: text mining, prediction, high-throughput screens or automatic expansion of pathway diagrams; not curated as such by hand
Identifier: Q52LD8
Protein name: Raftlin-2

Text-mined or predicted regulation:
1. FOXA1 (Hepatocyte nuclear factor 3-alpha) regulates transcription of RFTN2 [PAZAR, DoRothEA confidence D; PMID 21572391]
2. Transcription factors without a cited paper, each regulates transcription of RFTN2: CEBPA, CTCF, FOXP1, GATA3, HNF4A, MITF, PRDM14, STAT1, TFAP2C [PAZAR, DoRothEA confidence D]; HHEX [ReMap, DoRothEA confidence D]